Glycerol degradation via glycerol kinase pathway in Sinobaca qinghaiensis

Class: Polyol metabolism. Proteins placed by automatic annotation (unreviewed entries).

Sub-pathway: sn-glycerol 3-phosphate from glycerol
Step 1 of 1: glycerol kinase (EC 2.7.1.30). Genes: glpK (ATL39_3443, A0A419UTZ4)
  glycerol + ATP = sn-glycerol 3-phosphate + ADP + H(+) [RHEA:21644]

Sub-pathway: glycerone phosphate from sn-glycerol 3-phosphate (anaerobic route)
Step 1 of 1: glycerol-3-phosphate dehydrogenase (EC 1.1.5.3). Genes: ATL39_2381 (A0A419V3T6), ATL39_0395 (A0A419V7Z8)
  a quinone + sn-glycerol 3-phosphate = dihydroxyacetone phosphate + a quinol [RHEA:18977]
